A KEGG organism pathway
Organism: Blastococcus saxobsidens (Prokaryotes > Bacteria > Actinomycetota > Blastococcus)
Projected from a reference pathway through KEGG orthologs, so not all of it need apply to this organism.

[Genes]
  ddl (BLASA_3824): D-alanine--D-alanine ligase [K01921; EC 6.3.2.4]
  ddlB (BLASA_5068): D-alanine--D-alanine ligase [K01921; EC 6.3.2.4]
  alr (BLASA_4252): Alanine racemase [K01775; EC 5.1.1.1]
  murF (BLASA_2216): putative UDP-N-acetylmuramoyl-tripeptide:D-alanyl-D-alanine ligase [K01929; EC 6.3.2.10]
  mraY (BLASA_2217): phospho-N-acetylmuramoyl-pentapeptide transferase [K01000; EC 2.7.8.13]
  murG (BLASA_2220): UDP-N-acetylglucosamine--N-acetylmuramyl-(pentapeptide) pyrophosphoryl-undecaprenol N-acetylglucosamine transferase [K02563; EC 2.4.1.227]
  BLASA_2117: putative D-alanyl-D-alanine carboxypeptidase (fragment) [K07260; EC 3.4.17.14]

The pathway described above: Vancomycin resistance - Blastococcus saxobsidens
KEGG pathway bsd01502
Class: Human Diseases > Drug resistance: antimicrobial
